A KEGG organism pathway
Organism: Burkholderia pseudomallei 1710b (Prokaryotes > Bacteria > Betaproteobacteria > Burkholderia)
Genes are placed on KEGG's reference pathway by orthology. The organism may not use every step.

Reactions
  2-Fluorobenzoate => 2-Fluorocyclohexadiene-cis,cis-1,2-diol-1-carboxylate. 2-Fluorobenzoate + NADH + H+ + Oxygen <=> 2-Fluorocyclohexadiene-cis,cis-1,2-diol-1-carboxylate + NAD+ (R08100, EC 1.14.12.10). Catalysed by benzoate/toluate 1,2-dioxygenase reductase component: benC (BURPS1710b_A1001).
  2-Fluorobenzoate => 6-Fluorocyclohexadiene-cis,cis-1,2-diol-1-carboxylate. 2-Fluorobenzoate + NADH + H+ + Oxygen <=> 6-Fluorocyclohexadiene-cis,cis-1,2-diol-1-carboxylate + NAD+ (R08101, EC 1.14.12.10). Catalysed by benzoate/toluate 1,2-dioxygenase reductase component: benC.
  3-Fluorocatechol => 2-Fluoro-cis,cis-muconate. 3-Fluorocatechol + Oxygen <=> 2-Fluoro-cis,cis-muconate (R08114, EC 1.13.11.1). Catalysed by catechol 1,2-dioxygenase: catA (BURPS1710b_A0987).
  5-Fluoromuconolactone => 2-Maleylacetate. 5-Fluoromuconolactone + H2O <=> 2-Maleylacetate + Hydrofluoric acid (R08120, EC 3.1.1.45). Catalysed by carboxymethylenebutenolidase: BURPS1710b_A0848.
  4-Fluorocatechol => 3-Fluoro-cis,cis-muconate. 4-Fluorocatechol + Oxygen <=> 3-Fluoro-cis,cis-muconate (R08115, EC 1.13.11.1). Catalysed by catechol 1,2-dioxygenase: catA.
  3-Fluoro-cis,cis-muconate <=> 4-Fluoromuconolactone (R08116, EC 5.5.1.1). Catalysed by muconate cycloisomerase: catB (BURPS1710b_A0986).
  4-Fluoromuconolactone => 2-Maleylacetate. 4-Fluoromuconolactone + H2O <=> 2-Maleylacetate + Hydrofluoric acid (R08121, EC 3.1.1.45). Catalysed by carboxymethylenebutenolidase: BURPS1710b_A0848.
  3-Fluorobenzoate => 3-Fluorocyclohexadiene-cis,cis-1,2-diol-1-carboxylate. 3-Fluorobenzoate + NADH + Oxygen + H+ <=> 3-Fluorocyclohexadiene-cis,cis-1,2-diol-1-carboxylate + NAD+ (R08108, EC 1.14.12.10). Catalysed by benzoate/toluate 1,2-dioxygenase reductase component: benC.
  3-Fluorocyclohexadiene-cis,cis-1,2-diol-1-carboxylate => 3-Fluorocatechol. 3-Fluorocyclohexadiene-cis,cis-1,2-diol-1-carboxylate + NAD+ <=> 3-Fluorocatechol + NADH + CO2 + H+ (R08111, EC 1.3.1.25). Catalysed by dihydroxycyclohexadiene carboxylate dehydrogenase: benD (BURPS1710b_A1002).
  3-Fluorobenzoate => 5-Fluorocyclohexadiene-cis,cis-1,2-diol-1-carboxylate. 3-Fluorobenzoate + NADH + H+ + Oxygen <=> 5-Fluorocyclohexadiene-cis,cis-1,2-diol-1-carboxylate + NAD+ (R08109, EC 1.14.12.10). Catalysed by benzoate/toluate 1,2-dioxygenase reductase component: benC.
  5-Fluorocyclohexadiene-cis,cis-1,2-diol-1-carboxylate => 4-Fluorocatechol. 5-Fluorocyclohexadiene-cis,cis-1,2-diol-1-carboxylate + NAD+ <=> 4-Fluorocatechol + NADH + CO2 + H+ (R08112, EC 1.3.1.25). Catalysed by dihydroxycyclohexadiene carboxylate dehydrogenase: benD.
  4-Fluorobenzoate => 4-Fluorocyclohexadiene-cis,cis-1,2-diol-1-carboxylate. 4-Fluorobenzoate + NADH + H+ + Oxygen <=> 4-Fluorocyclohexadiene-cis,cis-1,2-diol-1-carboxylate + NAD+ (R08110, EC 1.14.12.10). Catalysed by benzoate/toluate 1,2-dioxygenase reductase component: benC.
  4-Fluorocyclohexadiene-cis,cis-1,2-diol-1-carboxylate => 4-Fluorocatechol. 4-Fluorocyclohexadiene-cis,cis-1,2-diol-1-carboxylate + NAD+ <=> 4-Fluorocatechol + NADH + CO2 + H+ (R08113, EC 1.3.1.25). Catalysed by dihydroxycyclohexadiene carboxylate dehydrogenase: benD.

Other genes on the map
  BURPS1710b_0053: dienelactone hydrolase

Name of this pathway: Fluorobenzoate degradation - Burkholderia pseudomallei 1710b
KEGG pathway bpm00364
Class: Metabolism > Xenobiotics biodegradation and metabolism
